Regulon: LOC106331451 targets
Species: Brassica oleracea
Database: PlantRegMap
Product: dof zinc finger protein DOF1.7-like
Method: promoter motif matches that lie in conserved elements or pass the FunTFBS conservation filter

Targets with a functional binding site (FunTFBS) (147):
LOC106309283, LOC106319687, LOC106293691, LOC106326385, LOC106298433, LOC106302668, LOC106300727, LOC106313654, LOC106327340, LOC106318197, LOC106307830, LOC106327069, LOC106344518, LOC106295143, LOC106321197, LOC106343209, LOC106295363, LOC106325688, LOC106317114, LOC106301162, LOC106316880, LOC106336909, LOC106303604, LOC106317711, LOC106342960,
LOC106303603, LOC106310530, LOC106292632, LOC106314261, LOC106300803, LOC106343219, LOC106324709, LOC106336604, LOC106326935, LOC106313180, LOC106325615, LOC106331482, LOC106340384, LOC106295796, LOC106296235, LOC106307807, LOC106341672, LOC106308605, LOC106332542, LOC106324849, LOC106312235, LOC106343511, LOC106339635, LOC106313487, LOC106329461,
LOC106292733, LOC106300656, LOC106319545, TRNAL-CAA, LOC106295650, LOC106339608, LOC106292610, LOC106306067, TRNAR-UCU, LOC106307710, LOC106331664, LOC106339524, LOC106337294, LOC106293197, LOC106329091, LOC106327160, LOC106296398, LOC106324827, LOC106313303, TRNAT-AGU, LOC106296094, LOC106315622, LOC106296347, LOC106292266, LOC106342991,
LOC106331685, LOC106301488, LOC106301233, LOC106299301, LOC106317668, LOC106334414, LOC106334324, LOC106336830, LOC106334134, LOC106318269, LOC106295136, LOC106324641, LOC106322987, LOC106336925, LOC106309260, LOC106294323, LOC106307330, LOC106305321, LOC106316626, LOC106335534, LOC106333904, LOC106319137, LOC106303700, LOC106301434, LOC106328296,
LOC106311966, LOC106301519, LOC106327443, LOC106325818, LOC106307692, LOC106327053, LOC106337089, LOC106334891, LOC106320938, LOC106296659, LOC106323052, LOC106332311, LOC106322574, LOC106312488, LOC106336345, LOC106342522, LOC106343879, LOC106305732, LOC106331480, LOC106337423, LOC106317484, LOC106328528, LOC106325101, LOC106322792, LOC106345112,
LOC106343151, LOC106318299, LOC106337378, LOC106307832, LOC106316507, LOC106318906, LOC106331521, LOC106294828, LOC106340213, LOC106292900, LOC106338258, LOC106304327, LOC106344038, LOC106311504, LOC106293036, LOC106322888, LOC106345143, LOC106327177, LOC106293732, LOC106308193, LOC106334794, LOC106335252

Targets with a motif in a conserved element (613):
atp1, cox3, LOC106292278, LOC106292649, LOC106292695, LOC106292792, LOC106292796, LOC106292905, LOC106292967, LOC106293012, LOC106293163, LOC106293172, LOC106293441, LOC106293536, LOC106293693, LOC106293704, LOC106293715, LOC106293789, LOC106294134, LOC106294281, LOC106294322, LOC106294365, LOC106294496, LOC106294523, LOC106294608,
LOC106294665, LOC106294670, LOC106294739, LOC106294917, LOC106295017, LOC106295095, LOC106295309, LOC106295326, LOC106295402, LOC106295434, LOC106295447, LOC106295544, LOC106295567, LOC106295592, LOC106295621, LOC106295656, LOC106295683, LOC106295728, LOC106295747, LOC106295755, LOC106295771, LOC106295849, LOC106295973, LOC106295986, LOC106295993,
LOC106296026, LOC106296039, LOC106296089, LOC106296122, LOC106296126, LOC106296334, LOC106296457, LOC106296487, LOC106296552, LOC106296647, LOC106296843, LOC106297024, LOC106297085, LOC106297490, LOC106297522, LOC106297560, LOC106297658, LOC106297783, LOC106297802, LOC106298043, LOC106298044, LOC106298254, LOC106298277, LOC106298526, LOC106298670,
LOC106298765, LOC106298895, LOC106299073, LOC106299191, LOC106299217, LOC106299251, LOC106299407, LOC106299489, LOC106299525, LOC106299659, LOC106299844, LOC106299909, LOC106299947, LOC106300099, LOC106300126, LOC106300136, LOC106300166, LOC106300235, LOC106300275, LOC106300281, LOC106300297, LOC106300317, LOC106300318, LOC106300539, LOC106300556,
LOC106300655, LOC106300799, LOC106300993, LOC106301056, LOC106301062, LOC106301178, LOC106301279, LOC106301429, LOC106301489, LOC106301492, LOC106301576, LOC106301666, LOC106301762, LOC106301789, LOC106301848, LOC106301863, LOC106302066, LOC106302121, LOC106302134, LOC106302153, LOC106302193, LOC106302200, LOC106302268, LOC106302779, LOC106303515,
LOC106303529, LOC106303627, LOC106303695, LOC106303832, LOC106303846, LOC106304025, LOC106304117, LOC106304140, LOC106304217, LOC106304247, LOC106304252, LOC106304363, LOC106304555, LOC106304728, LOC106305218, LOC106305229, LOC106305361, LOC106305435, LOC106305469, LOC106305608, LOC106305634, LOC106305656, LOC106305711, LOC106305730, LOC106305785,
LOC106305814, LOC106305900, LOC106305924, LOC106305934, LOC106305992, LOC106306073, LOC106306130, LOC106306221, LOC106306261, LOC106306401, LOC106306462, LOC106306490, LOC106306532, LOC106306535, LOC106306571, LOC106306577, LOC106306612, LOC106306832, LOC106306850, LOC106306885, LOC106306960, LOC106306963, LOC106307135, LOC106307160, LOC106307220,
LOC106307230, LOC106307325, LOC106307530, LOC106307592, LOC106307760, LOC106307833, LOC106307938, LOC106307951, LOC106308132, LOC106308160, LOC106308236, LOC106308276, LOC106308309, LOC106308565, LOC106308669, LOC106308677, LOC106308746, LOC106309227, LOC106309242, LOC106309407, LOC106309606, LOC106309608, LOC106309619, LOC106309665, LOC106309674,
LOC106309698, LOC106309700, LOC106309702, LOC106309739, LOC106309827, LOC106309832, LOC106310042, LOC106310110, LOC106310135, LOC106310218, LOC106310364, LOC106310367, LOC106310393, LOC106310478, LOC106310492, LOC106310550, LOC106310551, LOC106310555, LOC106310615, LOC106310838, LOC106310869, LOC106310948, LOC106311022, LOC106311070, LOC106311088,
LOC106311148, LOC106311315, LOC106311347, LOC106311459, LOC106311460, LOC106311472, LOC106311489, LOC106311639, LOC106311717, LOC106311748, LOC106311761, LOC106311776, LOC106311827, LOC106311895, LOC106311988, LOC106312090, LOC106312091, LOC106312129, LOC106312182, LOC106312221, LOC106312262, LOC106312353, LOC106312381, LOC106312421, LOC106312433,
LOC106312434, LOC106312490, LOC106312491, LOC106312593, LOC106312619, LOC106312828, LOC106312895, LOC106313032, LOC106313038, LOC106313137, LOC106313186, LOC106313311, LOC106313341, LOC106313454, LOC106313488, LOC106313542, LOC106313635, LOC106313658, LOC106313685, LOC106313780, LOC106313817, LOC106313934, LOC106314064, LOC106314080, LOC106314234,
LOC106314508, LOC106314603, LOC106314995, LOC106315096, LOC106315147, LOC106315577, LOC106315683, LOC106315812, LOC106315821, LOC106315946, LOC106316128, LOC106316203, LOC106316243, LOC106316393, LOC106316420, LOC106316492, LOC106316606, LOC106316618, LOC106316682, LOC106316812, LOC106317059, LOC106317103, LOC106317210, LOC106317213, LOC106317243,
LOC106317253, LOC106317301, LOC106317312, LOC106317354, LOC106317367, LOC106317861, LOC106317912, LOC106318095, LOC106318104, LOC106318176, LOC106318178, LOC106318237, LOC106318344, LOC106318373, LOC106318384, LOC106318399, LOC106318441, LOC106318513, LOC106318613, LOC106318684, LOC106318698, LOC106318733, LOC106318789, LOC106318799, LOC106318801,
LOC106318947, LOC106319014, LOC106319028, LOC106319030, LOC106319079, LOC106319081, LOC106319088, LOC106319105, LOC106319147, LOC106319315, LOC106319344, LOC106319404, LOC106319512, LOC106319577, LOC106319578, LOC106319703, LOC106319771, LOC106319838, LOC106320138, LOC106320311, LOC106320332, LOC106320583, LOC106320963, LOC106321208, LOC106321277,
LOC106321334, LOC106321546, LOC106321911, LOC106322451, LOC106322460, LOC106322575, LOC106322653, LOC106322680, LOC106322706, LOC106322770, LOC106322862, LOC106322872, LOC106322949, LOC106323035, LOC106323117, LOC106323145, LOC106323229, LOC106323370, LOC106323393, LOC106323466, LOC106324162, LOC106324446, LOC106324686, LOC106324786, LOC106324802,
LOC106324843, LOC106324934, LOC106325000, LOC106325049, LOC106325081, LOC106325172, LOC106325188, LOC106325198, LOC106325288, LOC106325448, LOC106325525, LOC106325697, LOC106325833, LOC106325853, LOC106325896, LOC106325900, LOC106326065, LOC106326088, LOC106326158, LOC106326325, LOC106326654, LOC106326655, LOC106326658, LOC106326664, LOC106326716,
LOC106326747, LOC106326773, LOC106326870, LOC106326916, LOC106327004, LOC106327057, LOC106327132, LOC106327148, LOC106327389, LOC106327412, LOC106327541, LOC106327687, LOC106327757, LOC106327762, LOC106327867, LOC106328033, LOC106328038, LOC106328051, LOC106328100, LOC106328112, LOC106328114, LOC106328151, LOC106328164, LOC106328184, LOC106328241,
LOC106328242, LOC106328276, LOC106328365, LOC106328398, LOC106328424, LOC106328479, LOC106328535, LOC106328589, LOC106328622, LOC106328678, LOC106328769, LOC106328809, LOC106328833, LOC106328849, LOC106328853, LOC106328884, LOC106328891, LOC106328940, LOC106328947, LOC106328978, LOC106329462, LOC106329556, LOC106329936, LOC106330001, LOC106330069,
LOC106330788, LOC106330828, LOC106331110, LOC106331271, LOC106331403, LOC106331628, LOC106331721, LOC106331769, LOC106331787, LOC106331844, LOC106332100, LOC106332106, LOC106332161, LOC106332163, LOC106332228, LOC106332307, LOC106332310, LOC106332329, LOC106332349, LOC106332374, LOC106332429, LOC106332751, LOC106332763, LOC106332851, LOC106332938,
LOC106332959, LOC106333027, LOC106333298, LOC106333306, LOC106333314, LOC106333331, LOC106333383, LOC106333404, LOC106333436, LOC106333452, LOC106333477, LOC106333560, LOC106333732, LOC106333786, LOC106333864, LOC106333929, LOC106334042, LOC106334141, LOC106334229, LOC106334326, LOC106334331, LOC106334663, LOC106334854, LOC106335009, LOC106335018,
LOC106335154, LOC106335225, LOC106335235, LOC106335250, LOC106335316, LOC106335369, LOC106335392, LOC106335404, LOC106335430, LOC106335501, LOC106335554, LOC106335560, LOC106335593, LOC106335834, LOC106336008, LOC106336494, LOC106336582, LOC106336583, LOC106336694, LOC106336952, LOC106337048, LOC106337256, LOC106337274, LOC106337296, LOC106337487,
LOC106337513, LOC106337554, LOC106337660, LOC106337678, LOC106337697, LOC106337767, LOC106337889, LOC106337966, LOC106338632, LOC106338969, LOC106339071, LOC106339161, LOC106339296, LOC106339328, LOC106339457, LOC106339462, LOC106339551, LOC106339553, LOC106339590, LOC106339678, LOC106339683, LOC106339826, LOC106339905, LOC106339966, LOC106340131,
LOC106340154, LOC106340205, LOC106340217, LOC106340311, LOC106340441, LOC106340482, LOC106340516, LOC106340577, LOC106340902, LOC106341016, LOC106341282, LOC106341803, LOC106341920, LOC106341971, LOC106342071, LOC106342100, LOC106342309, LOC106342465, LOC106342480, LOC106342592, LOC106342617, LOC106342686, LOC106342764, LOC106342776, LOC106342839,
LOC106342862, LOC106342924, LOC106342985, LOC106343172, LOC106343174, LOC106343314, LOC106343318, LOC106343370, LOC106343399, LOC106343520, LOC106343620, LOC106343622, LOC106343647, LOC106343724, LOC106343733, LOC106343798, LOC106343882, LOC106344096, LOC106344521, LOC106344855, orf101f, orf105, orf115b, orf146, orf257,
orf448, TRNAI-AAU, TRNAL-AAG, TRNAN-GUU, TRNAP-AGG, TRNAP-CGG, TRNAR-CCU, TRNAR-UCG, TRNAS-AGA, TRNAS-GGA, TRNAW-CCA, TRNAY-GUA, trnN
